Organism: Quercus lobata
Source: MapMan bin assignment (PLAZA 5.0)

Genes assigned to this bin (3):
- QL04p003199
- QL02p033997
- LOC115983960 (histidinol-phosphate aminotransferase, chloroplastic-like)

MapMan bin: Amino acid metabolism > biosynthesis > glutamate family > histidine > histidinol-phosphate aminotransferase
Identifier: 4.1.1.2.7
Parent bin: Amino acid metabolism > biosynthesis > glutamate family > histidine
